Nucleotide Salvage Pathway in Clostridium algidicarnis B3
Subsystem of EMBL GEMs Clostridium algidicarnis B3, a genome-scale metabolic model of Clostridium algidicarnis B3. It holds 93 reactions and 49 genes.
The model file names no subsystems; reactions are grouped by the subsystem or pathway that their identifiers have in BiGG, VMH, KEGG or MetaCyc, so a group may be only a fragment of its pathway.

- 2',3'-Cyclic UMP + H2O → 3'-UMP + H+ in the periplasm. 2',3'-cyclic-nucleotide phosphodiesterase (UMP) (periplasm) (EC 3.1.4.16), encoded by WP_029450685.1.
- 3'-UMP + H2O → Phosphate + Uridine in the periplasm. 3'-nucleotidase (UMP) (periplasm) (EC 3.1.3.6), encoded by WP_029450685.1.
- 2',3'-Cyclic CMP + H2O → 3'-cmp + H+ in the periplasm. 2',3'-cyclic-nucleotide phosphodiesterase (CMP) (periplasm) (EC 3.1.4.16), encoded by WP_029450685.1.
- 3'-cmp + H2O → Cytidine + Phosphate in the periplasm. 3'-nucleotidase (CMP) (periplasm) (EC 3.1.3.6), encoded by WP_029450685.1.
- 2',3'-Cyclic AMP + H2O → 3'-AMP + H+ in the periplasm. 2',3'-cyclic-nucleotide phosphodiesterase (AMP) (periplasm) (EC 3.1.4.16), encoded by WP_029450685.1.
- 3'-AMP + H2O → Adenosine + Phosphate in the periplasm. 3'-nucleotidase (AMP) (periplasm) (EC 3.1.3.6), encoded by WP_029450685.1.
- 2',3'-Cyclic GMP + H2O → 3'-GMP + H+ in the periplasm. 2',3'-cyclic-nucleotide phosphodiesterase (GMP) (periplasm) (EC 3.1.4.16), encoded by WP_029450685.1.
- 3'-GMP + H2O → Guanosine + Phosphate in the periplasm. 3'-nucleotidase (GMP) (periplasm) (EC 3.1.3.6), encoded by WP_029450685.1.
- AMP + ATP ⇌ 2 ADP in the cytosol. Adenylate kinase (EC 2.7.4.3), encoded by BV55_RS0103510.
- 2 ATP + H+ → P1,P4-Bis(5'-adenosyl) tetraphosphate + Diphosphate in the cytosol. Ap4A synthetase (EC 2.7.7), encoded by lysS.
- P1,P4-Bis(5'-adenosyl) tetraphosphate + H2O → 2 ADP + 2 H+ in the cytosol. Ap4A hydrolase (EC 3.6.1.41), encoded by WP_029453098.1.
- ATP + H+ + H2O → ITP + Ammonium in the cytosol. ATP amine hydrolysis (spontaneous) (EC 3.5.4.18), spontaneous (no gene).
- H2O + ITP → H+ + IDP + Phosphate in the cytosol. Nucleoside-triphosphatase (ITP) (EC 3.6.1.5), encoded by rsgA or rsgA.
- H2O + ITP → H+ + IMP + Diphosphate in the cytosol. Nucleoside triphosphate pyrophosphorylase (itp) (EC 3.6.1.8), encoded by BV55_RS0101745 or yabN.
- Cytosine + H+ + H2O → Ammonium + Uracil in the cytosol. Cytosine deaminase (EC 3.5.4.1), encoded by BV55_RS0105425 or codA.
- Deoxyuridine + Phosphate ⇌ 2-Deoxy-D-ribose 1-phosphate + Uracil in the cytosol. Deoxyuridine phosphorylase (EC 2.4.2.4), encoded by BV55_RS0109935 or BV55_RS0109940.
- Deoxyadenosine + Phosphate ⇌ 2-Deoxy-D-ribose 1-phosphate + Adenine in the cytosol. Purine-nucleoside phosphorylase (Deoxyadenosine) (EC 2.4.2.1), encoded by BV55_RS0109935 or deoD.
- Deoxyguanosine + Phosphate ⇌ 2-Deoxy-D-ribose 1-phosphate + Guanine in the cytosol. Purine-nucleoside phosphorylase (Deoxyguanosine) (EC 2.4.2.4), encoded by BV55_RS0109935 or deoD.
- Deoxyinosine + Phosphate ⇌ 2-Deoxy-D-ribose 1-phosphate + Hypoxanthine in the cytosol. Purine-nucleoside phosphorylase (Deoxyinosine) (EC 2.4.2.4), encoded by BV55_RS0109935 or deoD.
- Phosphate + Thymidine ⇌ 2-Deoxy-D-ribose 1-phosphate + Thymine in the cytosol. Thymidine phosphorylase (EC 2.4.2.4), encoded by BV55_RS0109940.
- Hypoxanthine + 5-Phospho-alpha-D-ribose 1-diphosphate → IMP + Diphosphate in the cytosol. Hypoxanthine phosphoribosyltransferase (Hypoxanthine) (EC 2.4.2.8), encoded by hpt or hpt.
- Inosine + Phosphate ⇌ Hypoxanthine + Alpha-D-Ribose 1-phosphate in the cytosol. Purine-nucleoside phosphorylase (Inosine) (EC 2.4.2.15), encoded by BV55_RS0109935 or deoD.
- Adenosine + Phosphate ⇌ Adenine + Alpha-D-Ribose 1-phosphate in the cytosol. Purine-nucleoside phosphorylase (Adenosine) (EC 2.4.2.1), encoded by BV55_RS0109935 or deoD.
- Adenine + 5-Phospho-alpha-D-ribose 1-diphosphate → AMP + Diphosphate in the cytosol. Adenine phosphoribosyltransferase (EC 2.4.2.8), encoded by purR or BV55_RS0113755.
- Guanosine + Phosphate ⇌ Guanine + Alpha-D-Ribose 1-phosphate in the cytosol. Purine-nucleoside phosphorylase (Guanosine) (EC 2.4.2.15), encoded by BV55_RS0109935 or deoD.
- Guanine + 5-Phospho-alpha-D-ribose 1-diphosphate → GMP + Diphosphate in the cytosol. Guanine phosphoribosyltransferase (EC 2.4.2.8), encoded by hpt or purR or hpt.
- ATP + GMP ⇌ ADP + GDP in the cytosol. Guanylate kinase (GMP:ATP) (EC 2.7.4.8), encoded by BV55_RS0103835 or gmk.
- GMP + H2O → Guanosine + Phosphate in the cytosol. 5'-nucleotidase (GMP) (EC 3.1.3.5), encoded by BV55_RS0110615.
- Phosphate + Xanthosine ⇌ Alpha-D-Ribose 1-phosphate + Xanthine in the cytosol. Purine-nucleoside phosphorylase (Xanthosine) (EC 2.4.2.1), encoded by BV55_RS0109935 or deoD.
- Phosphate + Uridine ⇌ Alpha-D-Ribose 1-phosphate + Uracil in the cytosol. Pyrimidine-nucleoside phosphorylase (uracil) (EC 2.4.2.3), encoded by BV55_RS0109940.
- 5-Phospho-alpha-D-ribose 1-diphosphate + Uracil → Diphosphate + UMP in the cytosol. Uracil phosphoribosyltransferase (EC 2.4.2.9), encoded by upp or pyrR.
- H2O + UMP → Phosphate + Uridine in the cytosol. 5'-nucleotidase (UMP) (EC 3.1.3.5), encoded by BV55_RS0110615 or WP_084170536.1.
- ATP + Uridine → ADP + H+ + UMP in the cytosol. Uridine kinase  ATPUridine (EC 2.7.1.48), encoded by BV55_RS0108860 or udk.
- ATP + UMP ⇌ ADP + UDP in the cytosol. UMP kinase (EC 2.7.4.4), encoded by pyrH.
- GTP + Uridine → GDP + H+ + UMP in the cytosol. Uridine kinase (GTP:Uridine) (EC 2.7.1.48), encoded by BV55_RS0108860 or udk.
- 5-Phospho-alpha-D-ribose 1-diphosphate + Xanthine → Diphosphate + Xanthosine 5'-phosphate in the cytosol. Xanthine phosphoribosyltransferase (EC 2.4.2.8), encoded by BV55_RS0109785.
- H2O + Xanthosine 5'-phosphate → Phosphate + Xanthosine in the cytosol. 5'-nucleotidase (XMP) (EC 3.1.3.5), encoded by BV55_RS0110615.
- H2O + Xanthosine → D-Ribose + Xanthine in the cytosol. Xanthosine hydrolase (EC 3.2.2.1), encoded by rihC.
- ATP + CMP ⇌ ADP + CDP in the cytosol. Cytidylate kinase (CMP) (EC 2.7.4.25), encoded by cmk.
- CDP + H+ + Phosphoenolpyruvate → CTP + Pyruvate in the cytosol. Pyruvate kinase(4) (EC 2.7.1.40), no gene assigned.
- CTP + H2O → CDP + H+ + Phosphate in the cytosol. Nucleoside-triphosphatase (CTP) (EC 3.6.1.5), encoded by rsgA or rsgA.
- CDP + Reduced thioredoxin → DCDP + H2O + Oxidized thioredoxin in the cytosol. Ribonucleoside-diphosphate reductase (CDP) (EC 1.17.4.1), encoded by trxA or BV55_RS0111390 or (BV55_RS0106630 and WP_051652427.1).
- ATP + DCMP ⇌ ADP + DCDP in the cytosol. Cytidylate kinase (dCMP) (EC 2.7.4.25), encoded by cmk.
- CTP + H2O → CMP + H+ + Diphosphate in the cytosol. Nucleoside triphosphate pyrophosphorylase (ctp) (EC 3.6.1.8), encoded by yabN.
- CTP + Reduced thioredoxin → DCTP + H2O + Oxidized thioredoxin in the cytosol. Ribonucleoside triphosphate reductase  CTP (EC 1.17.4.2), encoded by BV55_RS0114485.
- DCTP + H+ + H2O → DUTP + Ammonium in the cytosol. DCTP deaminase (EC 3.5.4.13), encoded by dcd.
- DUTP + H2O → DUMP + H+ + Diphosphate in the cytosol. DUTP diphosphatase (EC 3.6.1.23), encoded by dut.
- DUMP + H2O → Deoxyuridine + Phosphate in the cytosol. 5'-nucleotidase (dUMP) (EC 3.1.3.89), encoded by BV55_RS0110615 or WP_084170536.1.
- ATP + Deoxyuridine → ADP + DUMP + H+ in the cytosol. Deoxyuridine kinase (ATP:Deoxyuridine) (EC 2.7.1.21), encoded by BV55_RS0110110.
- DUMP + 5,10-Methylenetetrahydrofolate → 7,8-Dihydrofolate + DTMP in the cytosol. Thymidylate synthase (EC 2.1.1.45), encoded by BV55_RS0106075.
- ATP + DTMP ⇌ ADP + DTDP in the cytosol. DTMP kinase (EC 2.7.4.9), no gene assigned.
- ATP + DTDP ⇌ ADP + DTTP in the cytosol. Nucleoside-diphosphate kinase (ATP:dTDP) (EC 2.7.4.6), no gene assigned.
- DTTP + H2O → DTMP + H+ + Diphosphate in the cytosol. Nucleoside triphosphate pyrophosphorylase (dttp) (EC 3.6.1.19), encoded by yabN.
- DTMP + H2O → Phosphate + Thymidine in the cytosol. 5'-nucleotidase (dTMP) (EC 3.1.3.89), encoded by BV55_RS0110615 or WP_084170536.1.
- ATP + Thymidine → ADP + DTMP + H+ in the cytosol. Thymidine kinase (ATP:thymidine) (EC 2.7.1.21), encoded by BV55_RS0110110.
- ATP + DUMP ⇌ ADP + DUDP in the cytosol. Uridylate kinase (dUMP) (EC 2.7.4.9), encoded by pyrH.
- DCTP + H2O → DCMP + H+ + Diphosphate in the cytosol. Nucleoside triphosphate pyrophosphorylase (dctp) (EC 3.6.1.65), encoded by yabN.
- DCMP + H2O → Deoxycytidine + Phosphate in the cytosol. 5'-nucleotidase (dCMP) (EC 3.1.3.89), encoded by BV55_RS0110615.
- Deoxycytidine + H+ + H2O → Deoxyuridine + Ammonium in the cytosol. Deoxycytidine deaminase (EC 3.5.4.5), encoded by BV55_RS0113920.
- 2 GTP → 2 Diphosphate + Cyclic diguanosine monophosphate in the cytosol. Diguanylate cyclase, encoded by BV55_RS0100460 or BV55_RS0101590 or BV55_RS0108745 or BV55_RS0110505 or BV55_RS0107120 or WP_051652486.1 or WP_084170450.1.
- GTP + H+ + H2O → Ammonium + XTP in the cytosol. GTP amine hydrolysis (spontaneous), spontaneous (no gene).
- H2O + XTP → H+ + Diphosphate + Xanthosine 5'-phosphate in the cytosol. Nucleoside triphosphate pyrophosphorylase (xtp) (EC 3.6.1.66), encoded by BV55_RS0101745.
- H2O + 5-Phosphoguanylyl(3->5)guanosine → 2 GMP + H+ in the cytosol. Linear diguanylate phosphodiesterase, no gene assigned.
- ATP + GDP ⇌ ADP + GTP in the cytosol. Nucleoside-diphosphate kinase (ATP:GDP) (EC 2.7.4.6), no gene assigned.
- ATP + H+ + Nicotinate D-ribonucleotide ⇌ Deamino-NAD+ + Diphosphate in the cytosol. Nicotinate-nucleotide adenylyltransferase (EC 2.7.7.18), encoded by nadD.
- CMP + H2O → Cytidine + Phosphate in the cytosol. 5'-nucleotidase (CMP) (EC 3.1.3.91), encoded by BV55_RS0110615.
- Cytidine + H+ + H2O → Ammonium + Uridine in the cytosol. Cytidine deaminase (EC 3.5.4.5), encoded by BV55_RS0113920.
- ATP + Cytidine → ADP + CMP + H+ in the cytosol. ATP:cytidine 5'-phosphotransferase (EC 2.7.1.48), encoded by udk.
- Cytidine + GTP → CMP + GDP + H+ in the cytosol. Cytidine kinase (GTP) (EC 2.7.1.48), encoded by BV55_RS0108860 or udk.
- AMP + H2O → Adenosine + Phosphate in the cytosol. 5'-nucleotidase (AMP) (EC 3.1.3.5), encoded by BV55_RS0110615.
- Adenosine + H+ + H2O → Inosine + Ammonium in the cytosol. Adenosine deaminase (EC 3.5.4.4), encoded by add.
- H2O + Inosine → Hypoxanthine + D-Ribose in the cytosol. Inosine hydrolase (EC 3.2.2.8), encoded by rihC.
- GTP + H2O → GDP + H+ + Phosphate in the cytosol. Nucleoside-triphosphatase (GTP) (EC 3.6.5.6), encoded by rsgA or rsgA.
- GTP + H2O → GMP + H+ + Diphosphate in the cytosol. Nucleoside triphosphate pyrophosphorylase (gtp) (EC 3.6.1.8), encoded by yabN.
- ATP + H2O → AMP + H+ + Diphosphate in the cytosol. Nucleoside triphosphate pyrophosphorylase (atp) (EC 3.6.1.8), encoded by yabN.
- H2O + UTP → H+ + Diphosphate + UMP in the cytosol. Nucleoside triphosphate pyrophosphorylase (utp) (EC 3.6.1.8), encoded by yabN.
- ADP + Reduced thioredoxin → DADP + H2O + Oxidized thioredoxin in the cytosol. Ribonucleoside-diphosphate reductase (ADP) (EC 1.17.4.1), encoded by trxA or BV55_RS0111390 or (BV55_RS0106630 and WP_051652427.1).
- ATP + DAMP ⇌ ADP + DADP in the cytosol. Deoxyadenylate kinase (EC 2.7.4.3), encoded by BV55_RS0103510 or BV55_RS0105330.
- GDP + Reduced thioredoxin → DGDP + H2O + Oxidized thioredoxin in the cytosol. Ribonucleoside-diphosphate reductase (GDP) (EC 1.17.4.1), encoded by trxA or BV55_RS0111390 or (BV55_RS0106630 and WP_051652427.1).
- ATP + DGMP ⇌ ADP + DGDP in the cytosol. Deoxyguanylate kinase (dGMP:ATP) (EC 2.7.4.8), encoded by BV55_RS0103835 or gmk.
- Reduced thioredoxin + UDP → DUDP + H2O + Oxidized thioredoxin in the cytosol. Ribonucleoside-diphosphate reductase (UDP) (EC 1.17.4.1), encoded by trxA or BV55_RS0111390 or (BV55_RS0106630 and WP_051652427.1).
- ATP + Reduced thioredoxin → DATP + H2O + Oxidized thioredoxin in the cytosol. Ribonucleoside triphosphate reductase  ATP (EC 1.17.4.2), encoded by BV55_RS0114485.
- DATP + H+ + H2O → DITP + Ammonium in the cytosol. DATP amine hydrolysis (spontaneous), spontaneous (no gene).
- DITP + H2O → DIMP + H+ + Diphosphate in the cytosol. Nucleoside triphosphate pyrophosphorylase (ditp) (EC 3.6.1.66), encoded by BV55_RS0101745 or yabN.
- DIMP + H2O → Deoxyinosine + Phosphate in the cytosol. 5'-nucleotidase (dIMP), no gene assigned.
- DATP + H2O → DAMP + H+ + Diphosphate in the cytosol. Nucleoside triphosphate pyrophosphorylase (datp) (EC 3.6.1.19), encoded by BV55_RS0103110 or yabN.
- DAMP + H2O → Deoxyadenosine + Phosphate in the cytosol. 5'-nucleotidase (dAMP) (EC 3.1.3.89), encoded by BV55_RS0110615.
- Deoxyadenosine + H+ + H2O → Deoxyinosine + Ammonium in the cytosol. Deoxyadenosine deaminase (EC 3.5.4.4), encoded by add.
- GTP + Reduced thioredoxin → DGTP + H2O + Oxidized thioredoxin in the cytosol. Ribonucleoside triphosphate reductase  GTP (EC 1.17.4.2), encoded by BV55_RS0114485.
- DGTP + H2O → DGMP + H+ + Diphosphate in the cytosol. Nucleoside triphosphate pyrophosphorylase (dgtp) (EC 3.6.1.19), encoded by yabN.
- DGMP + H2O → Deoxyguanosine + Phosphate in the cytosol. 5'-nucleotidase (dGMP) (EC 3.1.3.89), encoded by BV55_RS0110615.
- DGTP + H2O → Deoxyguanosine + Inorganic triphosphate in the cytosol. Nucleoside triphosphate tripolyhydrolase (EC 3.1.5.1), encoded by BV55_RS0113885.
- Reduced thioredoxin + UTP → DUTP + H2O + Oxidized thioredoxin in the cytosol. Ribonucleoside triphosphate reductase  UTP (EC 1.17.4.2), encoded by BV55_RS0114485.